Organism: Phytopseudomonas argentinensis. Proteins placed by automatic annotation (unreviewed entries).

Sub-pathway: glutathione from L-cysteine and L-glutamate
Step 1 of 2: glutamate--cysteine ligase (EC 6.3.2.2). Genes: gshA (SAMN05216602_4338, A0A1I3PJL5)
  L-cysteine + L-glutamate + ATP = gamma-L-glutamyl-L-cysteine + ADP + phosphate + H(+) [RHEA:13285]
Step 2 of 2: glutathione synthase (EC 6.3.2.3). Genes: gshB (SAMN05216602_3081, A0A1I3LWD1)
  gamma-L-glutamyl-L-cysteine + glycine + ATP = glutathione + ADP + phosphate + H(+) [RHEA:13557]

Pathway: glutathione biosynthesis (sulfur metabolism) in Phytopseudomonas argentinensis.
